# Nucleotide metabolism > deoxynucleotides > biosynthesis > ribonucleoside-diphosphate reductase heterodimer > small subunit

Organism: Helianthus annuus
Source: MapMan bin assignment (PLAZA 5.0)

Genes assigned to this bin (3):
- HanXRQChr12g0359421
- HanXRQChr14g0450761
- HanXRQChr15g0474901

Identifier: 6.3.1.1.2
Parent bin: Nucleotide metabolism > deoxynucleotides > biosynthesis > ribonucleoside-diphosphate reductase heterodimer
